MapMan bin: Cell cycle organisation > organelle division > mitochondrion and peroxisome division > mitochondrial fission factor (NETWORK/ELM1)
Species: Pisum sativum
Database: MapMan bin assignment (PLAZA 5.0)
Identifier: 13.6.2.4
Parent bin: Cell cycle organisation > organelle division > mitochondrion and peroxisome division

Genes assigned to this bin (2):
- Psat3g031480
- Psat7g142320
